DUMP biosynthesis in Sphingomonas sinipercae

Class: Pyrimidine metabolism. Proteins placed by automatic annotation (unreviewed entries).

Sub-pathway: dUMP from dCTP (dUTP route)
Step 1 of 2: dCTP deaminase (EC 3.5.4.13). Genes: dcd (G7078_04055, A0A6G7ZM34)
  dCTP + H2O + H(+) = dUTP + NH4(+) [RHEA:22680]
Step 2 of 2: dUTP diphosphatase (EC 3.6.1.23). Genes: dut (G7078_04725, A0A6G7ZML6)
  dUTP + H2O = dUMP + diphosphate + H(+) [RHEA:10248]
